One subsystem of 2692424.3 (emmamglass/ProbioticsAndWomensHealth), a genome-scale metabolic model of Acidiluteibacter ferrifornacis: 6 reactions and 12 genes.
The model file names no subsystems; reactions are grouped by the subsystem or pathway that their identifiers have in BiGG, VMH, KEGG or MetaCyc, so a group may be only a fragment of its pathway.
Identifiers like lbi:LEPBI_I0518 are KEGG genes, often of other species, which seem to stand in for this genome's matching genes.

1. Dttp:Alpha-D-Glucose-1-Phosphate Thymidylyltransferase, EC 2.7.7.24
   Glucose-1-phosphate + TTP <=> dTDPglucose + PPi  (cytosol)
   Genes: lbi:LEPBI_I0518 or laj:A0128_02105 or xyl:ET495_09035 or flu:CHH17_14970 or add:HUW48_20000

2. Dtdp-Glucose 4,6-Dehydratase, EC 4.2.1.46
   dTDPglucose => dTDP-4-oxo-6-deoxy-D-glucose + H2O  (cytosol)
   Genes: dori:FH5T_10630 or hma:rrnAC2178 or oho:Oweho_1669

3. dTDP-4-dehydro-6-deoxy-D-glucose 3,5-epimerase, EC 5.1.3.13
   dTDP-4-oxo-6-deoxy-D-glucose <=> dTDP-4-oxo-L-rhamnose  (cytosol)
   Genes: scn:Solca_3349

4. Dtdp-4-Dehydrorhamnose Reductase, EC 1.1.1.133
   dTDP-4-oxo-L-rhamnose + NADPH + H+ <=> dTDP-rhamnose + NADP  (cytosol)
   Genes: agd:FRZ59_16820

5. Myo-Inositol-1(Or 4)-Monophosphatase, EC 3.1.3.25
   Inositol 3-phosphate + H2O => Phosphate + L-Inositol  (cytosol)
   Genes: mtt:Ftrac_2001

6. myo-Inositol:NAD+ 2-oxidoreductase, EC 1.1.1.18
   L-Inositol + NAD <=> 2-Inosose + NADH + H+  (cytosol)
   Genes: pfla:Pflav_072520

Subsystem: Streptomycin biosynthesis